N(7)-methylguanine-tRNA biosynthesis in Anabaena cylindrica PCC 7122

Class: tRNA modification. Proteins placed by automatic annotation (unreviewed entries).

Member: tRNA (guanine(46)-N(7))-methyltransferase (EC 2.1.1.33). Genes: trmB (Anacy_4111, K9ZL21)
  guanosine(46) in tRNA + S-adenosyl-L-methionine = N(7)-methylguanosine(46) in tRNA + S-adenosyl-L-homocysteine [RHEA:42708]
